One subsystem of EMBL GEMs Allofustis seminis DSM 15817, a genome-scale metabolic model of Allofustis seminis DSM 15817: 4 reactions and 2 genes.
The model file names no subsystems; reactions are grouped by the subsystem or pathway that their identifiers have in BiGG, VMH, KEGG or MetaCyc, so a group may be only a fragment of its pathway.

reaction | equation | compartment | EC | gene rule | PMID
Adenosylmethionine decarboxylase | S-Adenosyl-L-methionine + H+ → S-Adenosylmethioninamine + CO2 | cytosol | 4.1.1.50 | - | -
Spermidine synthase | S-Adenosylmethioninamine + Putrescine → 5-Methylthioadenosine + H+ + Spermidine | cytosol | 2.5.1.16 | - | -
Methylthioadenosine nucleosidase | 5-Methylthioadenosine + H2O → 5-Methylthio-D-ribose + Adenine | cytosol | 3.2.2.9 | WP_018659490.1 | -
Ornithine carbamoyltransferase | Carbamoyl phosphate + Ornithine ⇌ L-Citrulline + H+ + Phosphate | cytosol | 2.1.3.3 | WP_018659504.1 | -

Genes: WP_018659490.1, WP_018659504.1

Subsystem: Arginine and proline metabolism